L-kynurenine degradation in Qipengyuania aquimaris

Class: Amino-acid degradation. Proteins placed by automatic annotation (unreviewed entries).

Sub-pathway: L-alanine and anthranilate from L-kynurenine
Step 1 of 1: kynureninase (EC 3.7.1.3). Genes: kynU (GRI34_11765, A0A6I4TRQ1)
  3-hydroxy-L-kynurenine + H2O = 3-hydroxyanthranilate + L-alanine + H(+) [RHEA:25143]
  L-kynurenine + H2O = anthranilate + L-alanine + H(+) [RHEA:16813]
